TGF-beta signaling pathway - Drosophila hydei
KEGG pathway dhe04350
Organism: Drosophila hydei (Eukaryotes > Animals > Insects > Diptera)
The steps and any description are KEGG's general ones. This genome's genes are matched to them by orthology.
Class: Environmental Information Processing > Signal transduction

Interactions and regulation (reference wiring, genes placed by orthology)
dpp activates tkv/sax.
tkv/sax activates Mad by phosphorylation.
tkv/sax binds wit and fra.
Actbeta activates tkv/sax.
sog inhibits dpp/scw/gbb.
dpp/scw/gbb activates wit.
Mad activates Med.
The complex of Med + Mad induces expression of emc.
rl inhibits Mad and Smox.
Smox activates Med.
l(2)k09913/111592051 [TMEM53] inhibits Mad.
MAN1 inhibits Mad and Smox.
babo activates Smox by phosphorylation.
Smurf inhibits babo.
Sara dissociates from Smox.
The complex of Med + Smox activates the complex of Dp + E2f2 + Rbf2/111602833 [RBL1].
The complex of Dp + E2f2 + Rbf2/111602833 [RBL1] represses expression of Myc.
The complex of 111595574 [SKP1] group (111595574 [SKP1], 111601585 [SKP1], 111603139 [SKP1], 111603360 [SKP1]) + Cul1 + Roc1b group (Roc1b, Roc1a, 111603518 [RBX1], 111605125 [RBX1]) inhibits Smox.
Snoo binds the complex of Smr + HDAC1 + Sin3A.
The complex of Snoo + Smr + HDAC1 + Sin3A inhibits Med.
111593190 [TGIF1] inhibits Smox.
Actbeta activates put.
sax activates Smox by phosphorylation.
Rho1/111595628 [RHOA] activates 111593451 [ROCK1].
mts/Pp2A-29B activates S6k by dephosphorylation.

Genes
sog (111598142): dorsal-ventral patterning protein Sog [K04657]
dpp (111599355): protein decapentaplegic [K04662]
Actbeta (111597864): inhibin beta chain isoform X1 [K22687]
scw (111594354): protein screw [K16621]
gbb (111600075): protein 60A [K16621]
loh (111592632): thrombospondin type-1 domain-containing protein 4 isoform X1 [K23377]
tkv (111599898): bone morphogenetic protein receptor type-1B [K13578; EC 2.7.11.30]
sax (111593819): activin receptor type-1 isoform X1 [K04675; EC 2.7.11.30]
wit (111597498): bone morphogenetic protein receptor type-2 [K04671; EC 2.7.11.30]
fra (111605366): neogenin isoform X2 [K06766]
babo (111597654): TGF-beta receptor type-1 isoform X1 [K04674; EC 2.7.11.30]
put (111596865): activin receptor type-2A [K13596; EC 2.7.11.30]
Mad (111599171): protein mothers against dpp [K04676]
Smox (111595002): mothers against decapentaplegic homolog 3 [K23605]
Med (111594485): mothers against decapentaplegic homolog 4 isoform X1 [K04501]
Smurf (111597030): E3 ubiquitin-protein ligase Smurf1 [K04678; EC 2.3.2.26]
Sara (111592518): zinc finger FYVE domain-containing protein 9 [K04679]
Roc1b (111601088): RING-box protein 1B [K03868; EC 2.3.2.32]
111603518: RING-box protein 1-like [K03868; EC 2.3.2.32]
Roc1a (111604779): RING-box protein 1A [K03868; EC 2.3.2.32]
111605125: RING-box protein 1-like [K03868; EC 2.3.2.32]
Cul1 (111599944): cullin homolog 1 [K03347]
111595574: S-phase kinase-associated protein 1 [K03094]
111601585: S-phase kinase-associated protein 1 [K03094]
111603139: S-phase kinase-associated protein 1-like [K03094]
111603360: SKP1-like protein 11 [K03094]
rl (111594679): mitogen-activated protein kinase ERK-A [K04371; EC 2.7.11.24]
111592051: transmembrane protein 53 [K28359]
l(2)k09913 (111595413): uncharacterized protein LOC111595413 isoform X1 [K28359]
MAN1 (111600104): inner nuclear membrane protein Man1 [K19410]
Rho1 (111594019): ras-like GTP-binding protein Rho1 [K04513]
111595628: ras-like GTP-binding protein Rho1 [K04513]
111593451: rho-associated protein kinase 2 [K04514; EC 2.7.11.39]
Pp2A-29B (111598949): serine/threonine-protein phosphatase PP2A 65 kDa regulatory subunit isoform X1 [K03456]
mts (111602517): serine/threonine-protein phosphatase PP2A [K04382; EC 3.1.3.16]
S6k (111594833): ribosomal protein S6 kinase beta-2 [K04688; EC 2.7.11.1]
emc (111598693): protein extra-macrochaetae [K17696]
111602833: retinoblastoma family protein [K04681]
Rbf2 (111602961): retinoblastoma family protein [K04681]
E2f2 (111595820): transcription factor E2F2 [K04682]
Dp (111597072): transcription factor Dp isoform X1 [K04683]
nej (111596569): histone acetyltransferase p300 isoform X1 [K04498; EC 2.3.1.48]
Snoo (111602512): putative uncharacterized protein DDB_G0271606 isoform X1 [K26503]
Sin3A (111605389): uncharacterized protein LOC111605389 isoform X1 [K11644]
HDAC1 (111599428): histone deacetylase Rpd3 isoform X1 [K06067; EC 3.5.1.98]
Smr (111602422): LOW QUALITY PROTEIN: uncharacterized protein LOC111602422 [K04650]
111593190: uncharacterized protein LOC111593190 isoform X1 [K19383]
Myc (111598298): myc protein [K04377]
